Pathway: Pyrimidine metabolism - Mycolicibacterium pallens
KEGG pathway mpae00240
Organism: Mycolicibacterium pallens (Prokaryotes > Bacteria > Actinomycetota > Mycolicibacterium)
The steps and any description are KEGG's general ones. This genome's genes are matched to them by orthology.
Class: Metabolism > Nucleotide metabolism

Pyrimidine deoxyribonucleotide biosynthesis, UDP => dTTP (module M00938, complete in this genome):
1) UDP => dUDP. dUDP + Thioredoxin disulfide + H2O <=> Thioredoxin + UDP (R02018, EC 1.17.4.1). Catalysed by ribonucleoside-diphosphate reductase alpha chain: nrdE (K0O64_09230); ribonucleoside-diphosphate reductase beta chain: nrdF (K0O64_09310).
2) dUDP <=> dUTP. ATP + dUDP <=> ADP + dUTP (R02331, EC 2.7.4.6). Catalysed by nucleoside-diphosphate kinase: ndk (K0O64_19570).
3) dUTP => dUMP. dUTP + H2O <=> dUMP + Diphosphate (R02100, EC 3.6.1.23). Catalysed by dUTP diphosphatase: dut (K0O64_11605).
4) dUMP => dTMP. dUMP + 5,10-Methylenetetrahydrofolate <=> Dihydrofolate + dTMP (R02101, EC 2.1.1.45). Catalysed by thymidylate synthase: K0O64_11245. Alternatively: 5,10-Methylenetetrahydrofolate + dUMP + NADPH + H+ <=> Tetrahydrofolate + dTMP + NADP+ (R06613, EC 2.1.1.148). Catalysed by thymidylate synthase (FAD): thyX (K0O64_11270).
5) dTMP => dTDP. ATP + dTMP <=> ADP + dTDP (R02094, EC 2.7.4.9). Catalysed by dTMP kinase: K0O64_07500.
6) dTDP <=> dTTP. ATP + dTDP <=> ADP + dTTP (R02093, EC 2.7.4.6). Catalysed by nucleoside-diphosphate kinase: ndk.

Pyrimidine ribonucleotide biosynthesis, UMP => UDP/UTP,CDP/CTP (module M00052, complete in this genome):
1) UMP <=> UDP. ATP + UMP <=> ADP + UDP (R00158, EC 2.7.4.22). Catalysed by uridylate kinase: pyrH (K0O64_10585).
2) UDP <=> UTP. ATP + UDP <=> ADP + UTP (R00156, EC 2.7.4.6). Catalysed by nucleoside-diphosphate kinase: ndk.
3) UTP => CTP. ATP + UTP + Ammonia <=> ADP + Orthophosphate + CTP (R00571, EC 6.3.4.2). Catalysed by CTP synthase: K0O64_16930. Alternatively: ATP + UTP + L-Glutamine + H2O <=> ADP + Orthophosphate + CTP + L-Glutamate (R00573, EC 6.3.4.2). Catalysed by CTP synthase: K0O64_16930.
4) CTP <=> CDP. ATP + CDP <=> ADP + CTP (R00570, EC 2.7.4.6). Catalysed by nucleoside-diphosphate kinase: ndk.

Deoxyribonucleotide biosynthesis, ADP/GDP/CDP/UDP => dATP/dGTP/dCTP/dUTP (module M00053, complete in this genome):
1) ADP => dADP. dADP + Thioredoxin disulfide + H2O <=> Thioredoxin + ADP (R02017, EC 1.17.4.1). Catalysed by ribonucleoside-diphosphate reductase alpha chain: nrdE; ribonucleoside-diphosphate reductase beta chain: nrdF.
2) dADP => dATP. ATP + dADP <=> ADP + dATP (R01137, EC 2.7.4.6). Catalysed by nucleoside-diphosphate kinase: ndk.
3) New starting compound: GDP => dGDP. dGDP + Thioredoxin disulfide + H2O <=> GDP + Thioredoxin (R02019, EC 1.17.4.1). Catalysed by ribonucleoside-diphosphate reductase alpha chain: nrdE; ribonucleoside-diphosphate reductase beta chain: nrdF.
4) dGDP => dGTP. ATP + dGDP <=> ADP + dGTP (R01857, EC 2.7.4.6). Catalysed by nucleoside-diphosphate kinase: ndk.
5) New starting compound: CDP => dCDP. dCDP + Thioredoxin disulfide + H2O <=> Thioredoxin + CDP (R02024, EC 1.17.4.1). Catalysed by ribonucleoside-diphosphate reductase alpha chain: nrdE; ribonucleoside-diphosphate reductase beta chain: nrdF.
6) dCDP <=> dCTP. ATP + dCDP <=> ADP + dCTP (R02326, EC 2.7.4.6). Catalysed by nucleoside-diphosphate kinase: ndk.
7) New starting compound: UDP => dUDP. Reaction R02018 (nrdE, nrdF), as in step 1 of module M00938.
8) dUDP <=> dUTP. Reaction R02331 (ndk), as in step 2 of module M00938.

De novo pyrimidine biosynthesis, glutamine (+ PRPP) => UMP (module M00051, partly present):
1) L-Glutamine => Carbamoyl phosphate. 2 ATP + L-Glutamine + HCO3- + H2O <=> 2 ADP + Orthophosphate + L-Glutamate + Carbamoyl phosphate (R00575, EC 6.3.5.5). Catalysed by carbamoyl-phosphate synthase large subunit: carB (K0O64_12980); carbamoyl-phosphate synthase small subunit: carA (K0O64_12975).
2) Carbamoyl phosphate => N-Carbamoyl-L-aspartate. Carbamoyl phosphate + L-Aspartate <=> Orthophosphate + N-Carbamoyl-L-aspartate (R01397, EC 2.1.3.2). Catalysed by aspartate carbamoyltransferase catalytic subunit: K0O64_12960.
3) N-Carbamoyl-L-aspartate <=> (S)-Dihydroorotate. (S)-Dihydroorotate + H2O <=> N-Carbamoyl-L-aspartate (R01993, EC 3.5.2.3). Catalysed by dihydroorotase: K0O64_12965.
4) (S)-Dihydroorotate <=> Orotate. (S)-Dihydroorotate + Quinone <=> Orotate + Hydroquinone (R01868, EC 1.3.5.2). Catalysed by dihydroorotate dehydrogenase: K0O64_17800.
5) Orotate + 5-Phospho-alpha-D-ribose 1-diphosphate <=> Orotidine 5'-phosphate. Orotidine 5'-phosphate + Diphosphate <=> Orotate + 5-Phospho-alpha-D-ribose 1-diphosphate (R01870, EC 2.4.2.10). Catalysed by orotate phosphoribosyltransferase: pyrE (K0O64_02505).
6) Orotidine 5'-phosphate => UMP. Orotidine 5'-phosphate <=> UMP + CO2 (R00965, EC 4.1.1.23). Catalysed by orotidine-5'-phosphate decarboxylase: pyrF (K0O64_12985).

Further reactions:
  Uracil => UMP. UMP + Diphosphate <=> Uracil + 5-Phospho-alpha-D-ribose 1-diphosphate (R00966, EC 2.4.2.9). Catalysed by uracil phosphoribosyltransferase: upp (K0O64_00765), upp (K0O64_07095); pyrimidine operon attenuation protein / uracil phosphoribosyltransferase: pyrR (K0O64_12955).
  UMP => Uridine. UMP + H2O <=> Uridine + Orthophosphate (R00963, EC 3.1.3.5). Catalysed by 5'-nucleotidase: K0O64_24305; 5'-nucleotidase: K0O64_10460.
  dUMP => dUDP. ATP + dUMP <=> ADP + dUDP (R02098, EC 2.7.4.9). Catalysed by dTMP kinase: K0O64_07500.
  dUMP => Deoxyuridine. dUMP + H2O <=> Deoxyuridine + Orthophosphate (R02102, EC 3.1.3.5). Catalysed by 5'-nucleotidase: K0O64_24305; 5'-nucleotidase: K0O64_10460.
  Deoxyuridine <=> Uracil. Deoxyuridine + Orthophosphate <=> Uracil + 2-Deoxy-D-ribose 1-phosphate (R02484, EC 2.4.2.4). Catalysed by thymidine phosphorylase: K0O64_07060.
  dTMP => Thymidine. dTMP + H2O <=> Thymidine + Orthophosphate (R01569, EC 3.1.3.5). Catalysed by 5'-nucleotidase: K0O64_24305; 5'-nucleotidase: K0O64_10460.
  Thymidine <=> Thymine + 2-Deoxy-D-ribose 1-phosphate. Thymidine + Orthophosphate <=> Thymine + 2-Deoxy-D-ribose 1-phosphate (R01570, EC 2.4.2.4). Catalysed by thymidine phosphorylase: K0O64_07060.
  dTTP => dTMP. dTTP + H2O <=> dTMP + Diphosphate (R11323, EC 3.6.1.9, 3.6.1.-). Catalysed by nucleoside triphosphate diphosphatase: K0O64_23145; nucleoside triphosphate pyrophosphatase: K0O64_07340.
  UTP => UMP. UTP + H2O <=> UMP + Diphosphate (R00662, EC 3.6.1.9, 3.6.1.-). Catalysed by nucleoside triphosphate diphosphatase: K0O64_23145; nucleoside triphosphate pyrophosphatase: K0O64_07340.
  CTP => CMP. CTP + H2O <=> CMP + Diphosphate (R00515, EC 3.6.1.9, 3.6.1.-). Catalysed by nucleoside triphosphate diphosphatase: K0O64_23145; nucleoside triphosphate pyrophosphatase: K0O64_07340.
  Cytosine => Uracil. Cytosine + H2O <=> Uracil + Ammonia (R00974, EC 3.5.4.1). Catalysed by cytosine/creatinine deaminase: K0O64_19900.
  CMP => Cytidine. CMP + H2O <=> Cytidine + Orthophosphate (R00511, EC 3.1.3.5). Catalysed by 5'-nucleotidase: K0O64_24305; 5'-nucleotidase: K0O64_10460.
  CMP <=> CDP. ATP + CMP <=> ADP + CDP (R00512, EC 2.7.4.25). Catalysed by CMP/dCMP kinase: cmk (K0O64_16895).
  dCMP => Deoxycytidine. dCMP + H2O <=> Deoxycytidine + Orthophosphate (R01664, EC 3.1.3.5). Catalysed by 5'-nucleotidase: K0O64_24305; 5'-nucleotidase: K0O64_10460.
  dCMP <=> dCDP. ATP + dCMP <=> ADP + dCDP (R01665, EC 2.7.4.25). Catalysed by CMP/dCMP kinase: cmk.
  2'-Deoxy-5-hydroxymethylcytidine-5'-diphosphate => 2'-Deoxy-5-hydroxymethylcytidine-5'-triphosphate. 2'-Deoxy-5-hydroxymethylcytidine-5'-diphosphate + ATP <=> 2'-Deoxy-5-hydroxymethylcytidine-5'-triphosphate + ADP (R00139, EC 2.7.4.6). Catalysed by nucleoside-diphosphate kinase: ndk.
  Deoxycytidine => Deoxyuridine. Deoxycytidine + H2O <=> Deoxyuridine + Ammonia (R02485, EC 3.5.4.5). Catalysed by cytidine deaminase: K0O64_07055.
  dCTP => dUTP. dCTP + H2O <=> dUTP + Ammonia (R02325, EC 3.5.4.13). Catalysed by dCTP deaminase: dcd (K0O64_02245).
  Cytidine => Uridine. Cytidine + H2O <=> Uridine + Ammonia (R01878, EC 3.5.4.5). Catalysed by cytidine deaminase: K0O64_07055.
  5-Methylcytosine => Thymine. 5-Methylcytosine + H2O <=> Thymine + Ammonia (R01411, EC 3.5.4.1). Catalysed by cytosine/creatinine deaminase: K0O64_19900.

Modules complete in this genome:
  Pyrimidine ribonucleotide biosynthesis, UMP => UDP/UTP,CDP/CTP (M00052)
  Deoxyribonucleotide biosynthesis, ADP/GDP/CDP/UDP => dATP/dGTP/dCTP/dUTP (M00053)
  Pyrimidine deoxyribonucleotide biosynthesis, UDP => dTTP (M00938)
